UDP-alpha-D-xylose biosynthesis in Novosphingobium piscinae

Class: Nucleotide-sugar biosynthesis. Proteins placed by automatic annotation (unreviewed entries).

Other members. Genes: H7F53_07750 (A0A7X1FY13)
